Fatty acid metabolism in Pseudocohnilembus persalinus

Class: Lipid metabolism. Proteins placed by automatic annotation (unreviewed entries).

Other members. Genes: PPERSA_02355 (A0A0V0QU69)
